# Lipoic acid metabolism - Roseicyclus elongatus
KEGG pathway red00785
Organism: Roseicyclus elongatus (Prokaryotes > Bacteria > Alphaproteobacteria > Roseicyclus)
The steps and any description are KEGG's general ones. This genome's genes are matched to them by orthology.
Class: Metabolism > Metabolism of cofactors and vitamins

## Pyruvate oxidation, pyruvate => acetyl-CoA (module M00307, complete in this genome)
Step 1: Pyruvate + Thiamin diphosphate => 2-(alpha-Hydroxyethyl)thiamine diphosphate. Pyruvate + Thiamin diphosphate <=> 2-(alpha-Hydroxyethyl)thiamine diphosphate + CO2 (R00014, EC 1.2.4.1). Catalysed by pyruvate dehydrogenase E1 component subunit alpha: roselon_02474; pyruvate dehydrogenase E1 component subunit beta: roselon_02473.
Step 2: 2-(alpha-Hydroxyethyl)thiamine diphosphate + Enzyme N6-(lipoyl)lysine <=> [Dihydrolipoyllysine-residue acetyltransferase] S-acetyldihydrolipoyllysine + Thiamin diphosphate (R03270, EC 1.2.4.1). Catalysed by pyruvate dehydrogenase E1 component subunit alpha: roselon_02474; pyruvate dehydrogenase E1 component subunit beta: roselon_02473.
Step 3: [Dihydrolipoyllysine-residue acetyltransferase] S-acetyldihydrolipoyllysine => Acetyl-CoA + Enzyme N6-(dihydrolipoyl)lysine. Acetyl-CoA + Enzyme N6-(dihydrolipoyl)lysine <=> CoA + [Dihydrolipoyllysine-residue acetyltransferase] S-acetyldihydrolipoyllysine (R02569, EC 2.3.1.12). Catalysed by pyruvate dehydrogenase E2 component (dihydrolipoyllysine-residue acetyltransferase): roselon_02196.
Alternative to steps 1-3: Pyruvate => Acetyl-CoA. Pyruvate + CoA + NAD+ <=> Acetyl-CoA + CO2 + NADH + H+ (R00209, EC 1.2.1.104). Catalysed by pyruvate dehydrogenase E1 component subunit alpha: roselon_02474; pyruvate dehydrogenase E1 component subunit beta: roselon_02473; dihydrolipoyl dehydrogenase: roselon_01740, roselon_02604; pyruvate dehydrogenase E2 component (dihydrolipoyllysine-residue acetyltransferase): roselon_02196.
Step 4: Enzyme N6-(dihydrolipoyl)lysine <=> Enzyme N6-(lipoyl)lysine. Enzyme N6-(dihydrolipoyl)lysine + NAD+ <=> Enzyme N6-(lipoyl)lysine + NADH + H+ (R07618, EC 1.8.1.4). Catalysed by dihydrolipoyl dehydrogenase: roselon_01740, roselon_02604.

## Lipoic acid biosynthesis, plants and bacteria, octanoyl-ACP => dihydrolipoyl-E2/H (module M00881, complete in this genome)
Step 1: Octanoyl-[acp] => [Lipoyl-carrier protein E2]-N6-octanoyl-L-lysine. Octanoyl-[acp] + Lipoyl-carrier protein E2 <=> [Lipoyl-carrier protein E2]-N6-octanoyl-L-lysine + Acyl-carrier protein (R12427, EC 2.3.1.181). Catalysed by lipoyl(octanoyl) transferase: roselon_02089.
Step 2: [Lipoyl-carrier protein E2]-N6-octanoyl-L-lysine => Enzyme N6-(dihydrolipoyl)lysine. [Lipoyl-carrier protein E2]-N6-octanoyl-L-lysine + [Fe-S] cluster scaffold protein carrying a [4Fe-4S]2+ cluster + 2 S-Adenosyl-L-methionine + 2 Reduced [2Fe-2S] ferredoxin + 8 H+ <=> Enzyme N6-(dihydrolipoyl)lysine + [Fe-S] cluster scaffold protein + 2 Hydrogen sulfide + 4 Fe2+ + 2 L-Methionine + 2 5'-Deoxyadenosine + 2 Oxidized [2Fe-2S] ferredoxin (R12423, EC 2.8.1.8). Catalysed by lipoyl synthase: roselon_02878.
Step 3: From the substrate of step 1: Octanoyl-[acp] => [Glycine cleavage system H]-N6-octanoyl-L-lysine. Octanoyl-[acp] + Glycine cleavage system H <=> [Glycine cleavage system H]-N6-octanoyl-L-lysine + Acyl-carrier protein (R12428, EC 2.3.1.181). Catalysed by lipoyl(octanoyl) transferase: roselon_02089.
Step 4: [Glycine cleavage system H]-N6-octanoyl-L-lysine => Dihydrolipoylprotein. [Glycine cleavage system H]-N6-octanoyl-L-lysine + [Fe-S] cluster scaffold protein carrying a [4Fe-4S]2+ cluster + 2 S-Adenosyl-L-methionine + 2 Reduced [2Fe-2S] ferredoxin + 8 H+ <=> Dihydrolipoylprotein + [Fe-S] cluster scaffold protein + 2 Hydrogen sulfide + 4 Fe2+ + 2 L-Methionine + 2 5'-Deoxyadenosine + 2 Oxidized [2Fe-2S] ferredoxin (R12424, EC 2.8.1.8). Catalysed by lipoyl synthase: roselon_02878.

## Glycine cleavage system (module M00621, complete in this genome)
Step 1: Glycine + Lipoylprotein <=> [Protein]-S8-aminomethyldihydrolipoyllysine + CO2 (R03425, EC 1.4.4.2). Catalysed by glycine cleavage system P protein (glycine dehydrogenase): roselon_00505.
Step 2: [Protein]-S8-aminomethyldihydrolipoyllysine + Tetrahydrofolate <=> Dihydrolipoylprotein + 5,10-Methylenetetrahydrofolate + Ammonia (R04125, EC 2.1.2.10). Catalysed by glycine cleavage system T protein (aminomethyltransferase): roselon_00507, roselon_03552.
Step 3: Dihydrolipoylprotein <=> Lipoylprotein. Dihydrolipoylprotein + NAD+ <=> Lipoylprotein + NADH + H+ (R03815, EC 1.8.1.4). Catalysed by dihydrolipoyl dehydrogenase: roselon_01740, roselon_02604.
Step 4: From the substrate of step 2: Glycine + Tetrahydrofolate => Ammonia + 5,10-Methylenetetrahydrofolate. Glycine + Tetrahydrofolate + NAD+ <=> 5,10-Methylenetetrahydrofolate + Ammonia + CO2 + NADH + H+ (R01221, EC 1.4.1.27). Catalysed by glycine cleavage system P protein (glycine dehydrogenase): roselon_00505; dihydrolipoyl dehydrogenase: roselon_01740, roselon_02604; glycine cleavage system T protein (aminomethyltransferase): roselon_00507, roselon_03552; glycine cleavage system H protein: roselon_00506.

## Further reactions
2-Oxoglutarate + Thiamin diphosphate => 3-Carboxy-1-hydroxypropyl-ThPP. 2-Oxoglutarate + Thiamin diphosphate <=> 3-Carboxy-1-hydroxypropyl-ThPP + CO2 (R00621, EC 1.2.4.2). Catalysed by 2-oxoglutarate dehydrogenase E1 component: roselon_01735.
3-Carboxy-1-hydroxypropyl-ThPP + Enzyme N6-(lipoyl)lysine <=> [Dihydrolipoyllysine-residue succinyltransferase] S-succinyldihydrolipoyllysine + Thiamin diphosphate (R03316, EC 1.2.4.2). Catalysed by 2-oxoglutarate dehydrogenase E1 component: roselon_01735.
Links Thiamin diphosphate + 3-Methyl-2-oxobutanoic acid and 2-Methyl-1-hydroxypropyl-ThPP. 3-Methyl-2-oxobutanoic acid + Thiamin diphosphate <=> 2-Methyl-1-hydroxypropyl-ThPP + CO2 (R07599, EC 1.2.4.4). Catalysed by 2-oxoisovalerate dehydrogenase E1 component: roselon_02197.
Links 2-Methyl-1-hydroxypropyl-ThPP + Enzyme N6-(lipoyl)lysine and Thiamin diphosphate + [Dihydrolipoyllysine-residue (2-methylpropanoyl)transferase] S-(2-methylpropanoyl)dihydrolipoyllysine. 2-Methyl-1-hydroxypropyl-ThPP + Enzyme N6-(lipoyl)lysine <=> [Dihydrolipoyllysine-residue (2-methylpropanoyl)transferase] S-(2-methylpropanoyl)dihydrolipoyllysine + Thiamin diphosphate (R07600, EC 1.2.4.4). Catalysed by 2-oxoisovalerate dehydrogenase E1 component: roselon_02197.
Links Thiamin diphosphate + 4-Methyl-2-oxopentanoate and 3-Methyl-1-hydroxybutyl-ThPP. 4-Methyl-2-oxopentanoate + Thiamin diphosphate <=> 3-Methyl-1-hydroxybutyl-ThPP + CO2 (R07601, EC 1.2.4.4). Catalysed by 2-oxoisovalerate dehydrogenase E1 component: roselon_02197.
Links 3-Methyl-1-hydroxybutyl-ThPP + Enzyme N6-(lipoyl)lysine and Thiamin diphosphate + [Dihydrolipoyllysine-residue (2-methylpropanoyl)transferase] S-(3-methylbutanoyl)dihydrolipoyllysine. 3-Methyl-1-hydroxybutyl-ThPP + Enzyme N6-(lipoyl)lysine <=> [Dihydrolipoyllysine-residue (2-methylpropanoyl)transferase] S-(3-methylbutanoyl)dihydrolipoyllysine + Thiamin diphosphate (R07602, EC 1.2.4.4). Catalysed by 2-oxoisovalerate dehydrogenase E1 component: roselon_02197.
Links Thiamin diphosphate + (S)-3-Methyl-2-oxopentanoic acid and 2-Methyl-1-hydroxybutyl-ThPP. (S)-3-Methyl-2-oxopentanoic acid + Thiamin diphosphate <=> 2-Methyl-1-hydroxybutyl-ThPP + CO2 (R07603, EC 1.2.4.4). Catalysed by 2-oxoisovalerate dehydrogenase E1 component: roselon_02197.
Links 2-Methyl-1-hydroxybutyl-ThPP + Enzyme N6-(lipoyl)lysine and Thiamin diphosphate + [Dihydrolipoyllysine-residue (2-methylpropanoyl)transferase] S-(2-methylbutanoyl)dihydrolipoyllysine. 2-Methyl-1-hydroxybutyl-ThPP + Enzyme N6-(lipoyl)lysine <=> [Dihydrolipoyllysine-residue (2-methylpropanoyl)transferase] S-(2-methylbutanoyl)dihydrolipoyllysine + Thiamin diphosphate (R07604, EC 1.2.4.4). Catalysed by 2-oxoisovalerate dehydrogenase E1 component: roselon_02197.
[Dihydrolipoyllysine-residue succinyltransferase] S-glutaryldihydrolipoyllysine => Enzyme N6-(dihydrolipoyl)lysine + Glutaryl-CoA. Glutaryl-CoA + Enzyme N6-(dihydrolipoyl)lysine <=> CoA + [Dihydrolipoyllysine-residue succinyltransferase] S-glutaryldihydrolipoyllysine (R02571, EC 2.3.1.61). Catalysed by 2-oxoglutarate dehydrogenase E2 component (dihydrolipoamide succinyltransferase): roselon_01736.
[Dihydrolipoyllysine-residue succinyltransferase] S-succinyldihydrolipoyllysine => Succinyl-CoA + Enzyme N6-(dihydrolipoyl)lysine. Succinyl-CoA + Enzyme N6-(dihydrolipoyl)lysine <=> CoA + [Dihydrolipoyllysine-residue succinyltransferase] S-succinyldihydrolipoyllysine (R02570, EC 2.3.1.61). Catalysed by 2-oxoglutarate dehydrogenase E2 component (dihydrolipoamide succinyltransferase): roselon_01736.

## Compounds on the reference map, across all species
CO2; Ammonia; Pyruvate; Acetyl-CoA; 2-Oxoglutarate; Glycine; Thiamin diphosphate; Succinyl-CoA; Tetrahydrofolate; 3-Methyl-2-oxobutanoic acid; 5,10-Methylenetetrahydrofolate; 4-Methyl-2-oxopentanoate; 2-Oxoadipate; Glutaryl-CoA; 2-Methylpropanoyl-CoA; (S)-3-Methyl-2-oxopentanoic acid; [Protein]-S8-aminomethyldihydrolipoyllysine; Octanoyl-CoA; Lipoylprotein; Dihydrolipoate; 3-Methylbutanoyl-CoA; Dihydrolipoylprotein; 2-(alpha-Hydroxyethyl)thiamine diphosphate; 3-Carboxy-1-hydroxypropyl-ThPP; Octanoyl-[acp]; [Dihydrolipoyllysine-residue succinyltransferase] S-glutaryldihydrolipoyllysine; Octanoic acid; Enzyme N6-(lipoyl)lysine; Enzyme N6-(dihydrolipoyl)lysine; 3-Methyl-1-hydroxybutyl-ThPP; [Dihydrolipoyllysine-residue (2-methylpropanoyl)transferase] S-(3-methylbutanoyl)dihydrolipoyllysine; 2-Methyl-1-hydroxypropyl-ThPP; [Dihydrolipoyllysine-residue (2-methylpropanoyl)transferase] S-(2-methylpropanoyl)dihydrolipoyllysine; 2-Methyl-1-hydroxybutyl-ThPP; [Dihydrolipoyllysine-residue (2-methylpropanoyl)transferase] S-(2-methylbutanoyl)dihydrolipoyllysine; (S)-2-Methylbutanoyl-CoA; Lipoyl-AMP; (R)-Lipoate; [Dihydrolipoyllysine-residue succinyltransferase] S-succinyldihydrolipoyllysine; [Dihydrolipoyllysine-residue acetyltransferase] S-acetyldihydrolipoyllysine; [Glycine cleavage system H]-N6-octanoyl-L-lysine; [Lipoyl-carrier protein E2]-N6-octanoyl-L-lysine; Dihydrolipoyl-AMP; 4-Carboxy-1-hydroxybutyryl-ThPP

## Modules complete in this genome
Glycine cleavage system (M00621)
Pyruvate oxidation, pyruvate => acetyl-CoA (M00307)
Lipoic acid biosynthesis, plants and bacteria, octanoyl-ACP => dihydrolipoyl-E2/H (M00881)

## Related pathways
Citrate cycle (TCA cycle); Fatty acid biosynthesis; Glycine, serine and threonine metabolism; Valine, leucine and isoleucine degradation; Lysine degradation; Pyruvate metabolism
